One subsystem of EMBL GEMs Bifidobacterium saguini DSM 23967, a genome-scale metabolic model of Bifidobacterium saguini DSM 23967: 5 reactions and 2 genes.
The model file names no subsystems; reactions are grouped by the subsystem or pathway that their identifiers have in BiGG, VMH, KEGG or MetaCyc, so a group may be only a fragment of its pathway.

reaction | equation | compartment | EC | gene rule | PMID
DCPDPS | Farnesyl diphosphate + 7 Isopentenyl diphosphate → 7 Diphosphate + (E,E,E,E,E,E,E,Z,Z) Decaprenyl diphosphate | cytosol | - | - | -
UDPDPS2 | Isopentenyl diphosphate + (E,E,E,E,E,E,E,Z,Z) Decaprenyl diphosphate → Diphosphate + Undecaprenyl diphosphate | cytosol | - | WP_033889724.1 | -
Decaprenyl synthase | Farnesyl diphosphate + 7 Isopentenyl diphosphate → 7 Diphosphate + All trans Decaprenyl diphosphate | cytosol | 2.5.1.91 | - | -
Undecaprenyl-diphosphate synthase | Isopentenyl diphosphate + All trans Decaprenyl diphosphate → Diphosphate + Undecaprenyl diphosphate | cytosol | - | WP_033889724.1 | -
2C-methyl-D-erythritol 2,4 cyclodiphosphate dehydratase | 2-C-methyl-D-erythritol 2,4-cyclodiphosphate + H+ → 1-hydroxy-2-methyl-2-(E)-butenyl 4-diphosphate + H2O | cytosol | - | WP_033889721.1 | -

Subsystem: Polyprenyl Metabolism